Organism: Actinomyces ruminicola. Proteins placed by automatic annotation (unreviewed entries).

Sub-pathway: XMP from IMP
Step 1 of 1: IMP dehydrogenase (EC 1.1.1.205). Genes: guaB (SAMN05216355_101539, A0A1H0A237)
  IMP + NAD(+) + H2O = XMP + NADH + H(+) [RHEA:11708]

Pathway: XMP biosynthesis via de novo pathway (purine metabolism) in Actinomyces ruminicola.
